A KEGG organism pathway
Organism: Aliiroseovarius crassostreae (Prokaryotes > Bacteria > Alphaproteobacteria > Aliiroseovarius)
Derived from the reference map by orthology, which does not show that the pathway is active here.

Reactions:
- D-Glucose 1-phosphate => dTDP-glucose. dTTP + D-Glucose 1-phosphate <=> Diphosphate + dTDP-glucose (R02328, EC 2.7.7.24). Catalysed by glucose-1-phosphate thymidylyltransferase: rfbA (K3J57_15545).
- dTDP-glucose => dTDP-4-oxo-6-deoxy-D-glucose. dTDP-glucose <=> dTDP-4-oxo-6-deoxy-D-glucose + H2O (R06513, EC 4.2.1.46). Catalysed by dTDP-glucose 4,6-dehydratase: rfbB (K3J57_15535).

Name of this pathway: Acarbose and validamycin biosynthesis - Aliiroseovarius crassostreae
KEGG pathway acro00525
Class: Metabolism > Biosynthesis of other secondary metabolites
